A KEGG organism pathway
Organism: Thermogutta terrifontis (Prokaryotes > Bacteria > Planctomycetota > Thermogutta)
Genes are placed on KEGG's reference pathway by orthology. The organism may not use every step.

Reactions
  Rutin => Isoquercitrin. Rutin + H2O <=> Isoquercitrin + beta-L-Rhamnose (R13063, EC 3.2.1.40). Catalysed by alpha-L-rhamnosidase: THTE_2101.
  Naringin => Naringenin 7-O-beta-D-glucoside. Naringin + H2O <=> Naringenin 7-O-beta-D-glucoside + beta-L-Rhamnose (R13064, EC 3.2.1.40). Catalysed by alpha-L-rhamnosidase: THTE_2101.

Name of this pathway: Degradation of flavonoids - Thermogutta terrifontis
KEGG pathway ttf00946
Class: Metabolism > Biosynthesis of other secondary metabolites

Flavonoids are polyphenolic compounds with the C6-C3-C6 skeleton structure. Natural flavonoids, including their O-glycoside and C-glycoside forms, are synthesized as plant secondary metabolites and thus ubiquitously found in foods of plant origin. Because of the potential health benefits of dietary flavonoids, there has been much interest in characterizing the involvement of gut microbiome and identifying key metabolites and their interactions. For example, equol metabolized from soy products is known to have estrogenic activity.
